Riboflavin biosynthesis in Faecalibacterium prausnitzii

Class: Cofactor biosynthesis. Proteins placed by automatic annotation (unreviewed entries).

Sub-pathway: 2-hydroxy-3-oxobutyl phosphate from D-ribulose 5-phosphate
Step 1 of 1: 3,4-dihydroxy-2-butanone-4-phosphate synthase (EC 4.1.99.12); GTP cyclohydrolase II (EC 3.5.4.25). Genes: ribBA (FPPS064S07_02692, A0A564TDS0)
  D-ribulose 5-phosphate = (2S)-2-hydroxy-3-oxobutyl phosphate + formate + H(+) [RHEA:18457]
  GTP + 4 H2O = 2,5-diamino-6-hydroxy-4-(5-phosphoribosylamino)-pyrimidine + formate + 2 phosphate + 3 H(+) [RHEA:23704]

Sub-pathway: 5-amino-6-(D-ribitylamino)uracil from GTP
Step 2 of 4: diaminohydroxyphosphoribosylaminopyrimidine deaminase (EC 3.5.4.26); 5-amino-6-(5-phosphoribosylamino)uracil reductase (EC 1.1.1.193). Genes: ribD_2 (FPPS064S07_02690, A0A564TDK3)
  2,5-diamino-6-hydroxy-4-(5-phosphoribosylamino)-pyrimidine + H2O + H(+) = 5-amino-6-(5-phospho-D-ribosylamino)uracil + NH4(+) [RHEA:21868]
  5-amino-6-(5-phospho-D-ribitylamino)uracil + NADP(+) = 5-amino-6-(5-phospho-D-ribosylamino)uracil + NADPH + H(+) [RHEA:17845]

Sub-pathway: riboflavin from 2-hydroxy-3-oxobutyl phosphate and 5-amino-6-(D-ribitylamino)uracil
Step 1 of 2: 6,7-dimethyl-8-ribityllumazine synthase (EC 2.5.1.78). Genes: ribH (FPPS064S07_02693, A0A564TDN7)
  (2S)-2-hydroxy-3-oxobutyl phosphate + 5-amino-6-(D-ribitylamino)uracil = 6,7-dimethyl-8-(1-D-ribityl)lumazine + phosphate + 2 H2O + H(+) [RHEA:26152]
